Pathway: Mycolic acid biosynthesis - Lacticaseibacillus pabuli
KEGG pathway lpab00074
Organism: Lacticaseibacillus pabuli (Prokaryotes > Bacteria > Bacilli > Lacticaseibacillus)
Projected from a reference pathway through KEGG orthologs, so not all of it need apply to this organism.
Only part of this genome's gene assignments is listed here.
Class: Metabolism > Lipid metabolism

Reactions:
- Apo-[acyl-carrier protein] => Acyl-carrier protein. CoA + Apo-[acyl-carrier protein] <=> Adenosine 3',5'-bisphosphate + Acyl-carrier protein (R01625, EC 2.7.8.7). Catalysed by holo-[acyl-carrier protein] synthase: acpS (PQ472_02010).
